Organism: Nitrosopumilus cobalaminigenes. Proteins placed by automatic annotation (unreviewed entries).

Member: cyclic dehypoxanthinyl futalosine synthase (EC 1.21.98.1). Genes: mqnC (C5F47_02850, A0A7D5LYU5)
  dehypoxanthine futalosine + S-adenosyl-L-methionine = cyclic dehypoxanthinylfutalosinate + 5'-deoxyadenosine + L-methionine + H(+) [RHEA:33083]
Member: 5,8-dihydroxy-2-naphthoate synthase (EC 4.1.99.29). Genes: mqnD (C5F47_05335, A0A7D5QZV3)
  cyclic dehypoxanthinylfutalosinate = 1,4-dihydroxy-6-naphthoate + dihydroxyacetone [RHEA:33087]
Other members. Genes: C5F47_03970 (A0A7D5M246)

Pathway: menaquinone biosynthesis (quinol/quinone metabolism) in Nitrosopumilus cobalaminigenes.
